3,4-dihydroxybenzoate biosynthesis in Glutamicibacter mishrai

Class: Aromatic compound metabolism. Proteins placed by automatic annotation (unreviewed entries).

Sub-pathway: 3,4-dihydroxybenzoate from 3-dehydroquinate
Step 2 of 2: 3-dehydroshikimate dehydratase (EC 4.2.1.118). Genes: D3791_05535 (A0A6H0SGX6)
  3-dehydroshikimate = 3,4-dihydroxybenzoate + H2O [RHEA:24848]
